Poly-(R)-3-hydroxybutanoate biosynthesis in Neobacillus bataviensis

Class: Biopolymer metabolism. Proteins placed by automatic annotation (unreviewed entries).

Member. Genes: FB550_101577 (A0A561DYW8)
  (3R)-3-hydroxybutanoyl-CoA + [(3R)-hydroxybutanoate](n) = [(3R)-hydroxybutanoate](n+1) + CoA [RHEA:15405]
